L-proline degradation into L-glutamate in Rhodobacter aestuarii

Class: Amino-acid degradation. Proteins placed by automatic annotation (unreviewed entries).

Sub-pathway: L-glutamate from L-proline
Step 2 of 2: L-glutamate gamma-semialdehyde dehydrogenase (EC 1.2.1.88); proline dehydrogenase (EC 1.5.5.2). Genes: SAMN05421580_10667 (A0A1N7MN34)
  L-glutamate 5-semialdehyde + NAD(+) + H2O = L-glutamate + NADH + 2 H(+) [RHEA:30235]
  L-proline + a quinone = (S)-1-pyrroline-5-carboxylate + a quinol + H(+) [RHEA:23784]
